L-isoleucine biosynthesis in Arthrobotrys flagrans

Class: Amino-acid biosynthesis. Proteins placed by automatic annotation (unreviewed entries).

Sub-pathway: 2-oxobutanoate from L-threonine
Step 1 of 1: threonine ammonia-lyase (EC 4.3.1.19). Genes: DFL_002534 (A0A437AAR3)
  L-threonine = 2-oxobutanoate + NH4(+) [RHEA:22108]

Sub-pathway: L-isoleucine from 2-oxobutanoate
Step 1 of 4: acetolactate synthase (EC 2.2.1.6). Genes: DFL_004616 (A0A437A567)
  2 pyruvate + H(+) = (2S)-2-acetolactate + CO2 [RHEA:25249]
Step 2 of 4: ketol-acid reductoisomerase (NADP(+)) (EC 1.1.1.86); ketol-acid reductoisomerase [NAD(P)(+)] (EC 1.1.1.383). Genes: DFL_009478 (A0A436ZS25)
  (2R)-2,3-dihydroxy-3-methylbutanoate + NADP(+) = (2S)-2-acetolactate + NADPH + H(+) [RHEA:22068]
  (2R,3R)-2,3-dihydroxy-3-methylpentanoate + NADP(+) = (S)-2-ethyl-2-hydroxy-3-oxobutanoate + NADPH + H(+) [RHEA:13493]

Not placed at a step:
Other members. Genes: DFL_008159 (A0A436ZMY6)
